Riboflavin biosynthesis in Ethanoligenens harbinense YUAN-3

Class: Cofactor biosynthesis. Proteins placed by automatic annotation (unreviewed entries).

Sub-pathway: 2-hydroxy-3-oxobutyl phosphate from D-ribulose 5-phosphate
Step 1 of 1: 3,4-dihydroxy-2-butanone-4-phosphate synthase (EC 4.1.99.12); GTP cyclohydrolase II (EC 3.5.4.25). Genes: ribBA (Ethha_0635, E6U9U1)
  D-ribulose 5-phosphate = (2S)-2-hydroxy-3-oxobutyl phosphate + formate + H(+) [RHEA:18457]
  GTP + 4 H2O = 2,5-diamino-6-hydroxy-4-(5-phosphoribosylamino)-pyrimidine + formate + 2 phosphate + 3 H(+) [RHEA:23704]

Sub-pathway: 5-amino-6-(D-ribitylamino)uracil from GTP
Step 2 of 4: diaminohydroxyphosphoribosylaminopyrimidine deaminase (EC 3.5.4.26); 5-amino-6-(5-phosphoribosylamino)uracil reductase (EC 1.1.1.193). Genes: Ethha_0637 (E6U9U3)
  2,5-diamino-6-hydroxy-4-(5-phosphoribosylamino)-pyrimidine + H2O + H(+) = 5-amino-6-(5-phospho-D-ribosylamino)uracil + NH4(+) [RHEA:21868]
  5-amino-6-(5-phospho-D-ribitylamino)uracil + NADP(+) = 5-amino-6-(5-phospho-D-ribosylamino)uracil + NADPH + H(+) [RHEA:17845]

Sub-pathway: riboflavin from 2-hydroxy-3-oxobutyl phosphate and 5-amino-6-(D-ribitylamino)uracil
Step 1 of 2: 6,7-dimethyl-8-ribityllumazine synthase (EC 2.5.1.78). Genes: ribH (Ethha_0634, E6U9U0)
  (2S)-2-hydroxy-3-oxobutyl phosphate + 5-amino-6-(D-ribitylamino)uracil = 6,7-dimethyl-8-(1-D-ribityl)lumazine + phosphate + 2 H2O + H(+) [RHEA:26152]
